Membrane Lipid Metabolism in Colwellia piezophila ATCC BAA 637
Subsystem of EMBL GEMs Colwellia piezophila ATCC BAA 637, a genome-scale metabolic model of Colwellia piezophila ATCC BAA 637. It holds 57 reactions and 33 genes.
The model file names no subsystems; reactions are grouped by the subsystem or pathway that their identifiers have in BiGG, VMH, KEGG or MetaCyc, so a group may be only a fragment of its pathway.

1. Acyl-CoA dehydrogenase (butanoyl-CoA), EC 1.3.99.3
   Butanoyl-CoA + FAD ⇌ Crotonoyl-CoA + FADH2  (cytosol)
   Genes: WP_019027857.1 or WP_019029412.1 or WP_019029928.1 or WP_019030033.1

2. 3-hydroxyacyl-CoA dehydratase (3-hydroxybutanoyl-CoA), EC 4.2.1.55
   (S)-3-Hydroxybutanoyl-CoA ⇌ Crotonoyl-CoA + H2O  (cytosol)
   Genes: WP_019027721.1 or WP_019029500.1 or WP_019029929.1 or WP_026301431.1

3. Acyl-CoA dehydrogenase (hexanoyl-CoA), EC 1.3.99.3
   FAD + Hexanoyl-CoA (n-C6:0CoA) ⇌ FADH2 + Trans-Hex-2-enoyl-CoA  (cytosol)
   Genes: WP_019027857.1 or WP_019029412.1 or WP_019029928.1 or WP_019030033.1

4. 3-hydroxyacyl-CoA dehydratase (3-hydroxyhexanoyl-CoA), EC 4.2.1.74
   (S)-3-Hydroxyhexanoyl-CoA ⇌ H2O + Trans-Hex-2-enoyl-CoA  (cytosol)
   Genes: WP_019027721.1 or WP_019029500.1 or WP_019029929.1 or WP_026301431.1

5. Acyl-CoA dehydrogenase (octanoyl-CoA), EC 1.3.99.3
   FAD + Octanoyl-CoA (n-C8:0CoA) ⇌ FADH2 + Trans-Oct-2-enoyl-CoA  (cytosol)
   Genes: WP_019027857.1 or WP_019029412.1 or WP_019029928.1 or WP_019030033.1

6. 3-hydroxyacyl-CoA dehydratase (3-hydroxyoctanoyl-CoA), EC 4.2.1.74
   (S)-3-Hydroxyoctanoyl-CoA ⇌ H2O + Trans-Oct-2-enoyl-CoA  (cytosol)
   Genes: WP_019027721.1 or WP_019029500.1 or WP_019029929.1 or WP_026301431.1

7. Acyl-CoA dehydrogenase (dodecanoyl-CoA), EC 1.3.99.3
   Dodecanoyl-CoA (n-C12:0CoA) + FAD → Trans-Dodec-2-enoyl-CoA + FADH2  (cytosol)
   Genes: WP_019027857.1 or WP_019029412.1 or WP_019029928.1 or WP_019030033.1

8. 3-hydroxyacyl-CoA dehydratase (3-hydroxydodecanoyl-CoA), EC 4.2.1.74
   (S)-3-Hydroxydodecanoyl-CoA ⇌ Trans-Dodec-2-enoyl-CoA + H2O  (cytosol)
   Genes: WP_019027721.1 or WP_019029500.1 or WP_019029929.1 or WP_026301431.1

9. Acyl-CoA dehydrogenase (tetradecanoyl-CoA), EC 1.3.99.3
   FAD + Tetradecanoyl-CoA (n-C14:0CoA) ⇌ FADH2 + Trans-Tetradec-2-enoyl-CoA  (cytosol)
   Genes: WP_019027857.1 or WP_019029412.1 or WP_019029928.1 or WP_019030033.1

10. 3-cis-2-trans-enoyl-CoA isomerase, EC 5.3.3.8
   Tetradecenoyl-CoA (n-C14:1CoA) ⇌ Trans-Tetradec-2-enoyl-CoA  (cytosol)
   Genes: WP_019026931.1 or WP_019029500.1 or WP_019029929.1

11. 3-hydroxyacyl-CoA dehydratase (3-hydroxytetradecanoyl-CoA), EC 4.2.1.74
   (S)-3-Hydroxytetradecanoyl-CoA ⇌ H2O + Trans-Tetradec-2-enoyl-CoA  (cytosol)
   Genes: WP_019027721.1 or WP_019029500.1 or WP_019029929.1 or WP_026301431.1

12. Acyl-CoA dehydrogenase (octadecanoyl-CoA)
   FAD + Stearoyl-CoA (n-C18:0CoA) ⇌ FADH2 + Trans-Octadec-2-enoyl-CoA  (cytosol)
   Genes: WP_019027857.1 or WP_019029412.1 or WP_019029928.1 or WP_019030033.1

13. 3-cis-2-trans-enoyl-CoA isomerase, EC 5.3.3.8
   Octadecenoyl-CoA (n-C18:1CoA) ⇌ Trans-Octadec-2-enoyl-CoA  (cytosol)
   Genes: WP_019026931.1 or WP_019029500.1 or WP_019029929.1

14. 3-hydroxyacyl-CoA dehydratase (3-hydroxyoctadecanoyl-CoA), EC 4.2.1.134
   (S)-3-Hydroxyoctadecanoyl-CoA ⇌ H2O + Trans-Octadec-2-enoyl-CoA  (cytosol)
   Genes: WP_019027721.1 or WP_019029500.1 or WP_019029929.1

15. 3-cis-2-trans-enoyl-CoA isomerase, EC 5.3.3.8
   Hexadecenoyl-CoA (n-C16:1CoA) ⇌ Trans-Hexadec-2-enoyl-CoA  (cytosol)
   Genes: WP_019026931.1 or WP_019029500.1 or WP_019029929.1

16. Acyl-CoA dehydrogenase (hexadecanoyl-CoA), EC 1.3.99.3
   FAD + Palmitoyl-CoA (n-C16:0CoA) ⇌ FADH2 + Trans-Hexadec-2-enoyl-CoA  (cytosol)
   Genes: WP_019027857.1 or WP_019029412.1 or WP_019029928.1 or WP_019030033.1

17. 3-hydroxyacyl-CoA dehydratase (3-hydroxyhexadecanoyl-CoA), EC 4.2.1.74
   (S)-3-Hydroxyhexadecanoyl-CoA ⇌ H2O + Trans-Hexadec-2-enoyl-CoA  (cytosol)
   Genes: WP_019027721.1 or WP_019029500.1 or WP_019029929.1 or WP_026301431.1

18. Phosphatidic acid synthase (Ecoli)
   Glycerol 3-phosphate + 0.14 Cis-hexadec-9-enoyl-[acyl-carrier protein] (n-C16:1) + 0.04 Myristoyl-ACP (n-C14:0ACP) + Cis-octadec-11-enoyl-[acyl-carrier protein] (n-C18:1) + 0.72 Palmitoyl-ACP (n-C16:0ACP) + 0.1 Cis-tetradec-7-enoyl-[acyl-carrier protein] (n-C14:1) → 2 Acyl carrier protein + 0.02 Phosphatidate (E.coli)  (cytosol)
   Genes: WP_019026355.1 and WP_019029701.1

19. Acetyl-CoA ACP transacylase, EC 2.3.1.86
   Acyl carrier protein + Acetyl-CoA ⇌ Acetyl-ACP + CoA  (cytosol)
   Genes: WP_019025733.1 or WP_019026312.1 or WP_019028201.1 or WP_019028204.1 or WP_019029806.1

20. Beta-ketoacyl-ACP synthase, EC 2.3.1.86
   Acetyl-ACP + H+ + Malonyl-[acyl-carrier protein] → Acyl carrier protein + Acetoacetyl-ACP + CO2  (cytosol)
   Genes: WP_019025733.1 or WP_019026312.1 or WP_019027889.1 or WP_019028201.1 or WP_019028204.1 or WP_019029806.1

21. Malonyl-CoA-ACP transacylase, EC 2.3.1.86
   Acyl carrier protein + Malonyl-CoA ⇌ CoA + Malonyl-[acyl-carrier protein]  (cytosol)
   Genes: WP_019027887.1 or (WP_011043112.1 and WP_019027887.1)

22. Beta-ketoacyl-ACP synthase (2), EC 2.3.1.180
   Acetyl-CoA + H+ + Malonyl-[acyl-carrier protein] → Acetoacetyl-ACP + CO2 + CoA  (cytosol)
   Genes: WP_019026312.1 or WP_019028201.1 or WP_019028204.1

23. 3-hydroxy-myristoyl-ACP synthesis
   Dodecanoyl-ACP (n-C12:0ACP) + 2 H+ + Malonyl-[acyl-carrier protein] + NADPH → (R)-3-Hydroxytetradecanoyl-[acyl-carrier protein] + Acyl carrier protein + CO2 + NADP+  (cytosol)
   Genes: (WP_019025733.1 and WP_019027888.1) or (WP_019027888.1 and WP_019027889.1)

24. Malonyl-ACP decarboxylase, EC 4.1.1.87
   H+ + Malonyl-[acyl-carrier protein] → Acetyl-ACP + CO2  (cytosol)
   Genes: WP_019025733.1 or WP_019026312.1 or WP_019028201.1 or WP_019028204.1

25. CDP-Diacylglycerol synthetase (Ecoli)
   CTP + H+ + 0.02 Phosphatidate (E.coli) ⇌ Diphosphate + 0.02 CDPdiacylglycerol (E coli)  (cytosol)
   Genes: WP_019027071.1

26. Phosphatidylglycerol synthase (Ecoli)
   Glycerol 3-phosphate + 0.02 CDPdiacylglycerol (E coli) ⇌ CMP + H+ + 0.02 Phosphatidylglycerophosphate (Ecoli)  (cytosol)
   Genes: WP_019026205.1

27. Phosphatidylglycerol phosphate phosphatase (Ecoli), EC 3.1.3.27
   H2O + 0.02 Phosphatidylglycerophosphate (Ecoli) → Phosphate + 0.02 Phosphatidylglycerol (Ecoli)  (cytosol)
   Genes: WP_019027048.1

28. Phosphatidylserine syntase (Ecoli)
   L-Serine + 0.02 CDPdiacylglycerol (E coli) ⇌ CMP + H+ + 0.02 Phosphatidylserine (Ecoli)  (cytosol)
   Genes: WP_019026471.1

29. Phosphatidylserine decarboxylase (Ecoli), EC 4.1.1.65
   H+ + 0.02 Phosphatidylserine (Ecoli) → CO2 + 0.02 Phosphatidylethanolamine (ecoli)  (cytosol)
   Genes: WP_040357074.1

30. Acetyl-CoA C-acetyltransferase, EC 2.3.1.9
   2 Acetyl-CoA ⇌ Acetoacetyl-CoA + CoA  (cytosol)
   Genes: WP_019027720.1 or WP_019028837.1 or WP_019029499.1

31. 3-hydroxyacyl-CoA dehydrogenase (acetoacetyl-CoA), EC 1.1.1.35
   Acetoacetyl-CoA + H+ + NADH ⇌ (S)-3-Hydroxybutanoyl-CoA + NAD+  (cytosol)
   Genes: WP_019027721.1 or WP_019029500.1

32. 3-hydroxyacyl-CoA dehydrogenase (acetoacetyl-CoA), EC 1.1.1.35
   (S)-3-Hydroxybutanoyl-CoA + NAD+ → Acetoacetyl-CoA + H+ + NADH  (cytosol)
   Genes: WP_019026931.1 or WP_019027721.1 or WP_019029500.1

33. 3-ketoacyl-CoA thiolase, EC 2.3.1.9
   Acetoacetyl-CoA + CoA → 2 Acetyl-CoA  (cytosol)
   Genes: WP_019027720.1 or WP_019029499.1 or WP_019029927.1

34. Acetyl-CoA C-acyltransferase (butanoyl-CoA) (r), EC 2.3.1.9
   Acetyl-CoA + Butanoyl-CoA ⇌ 3-Oxohexanoyl-CoA + CoA  (cytosol)
   Genes: WP_019027720.1 or WP_019029499.1

35. 3-hydroxyacyl-CoA dehydrogenase (3-oxohexanoyl-CoA), EC 1.1.1.35
   3-Oxohexanoyl-CoA + H+ + NADH ⇌ (S)-3-Hydroxyhexanoyl-CoA + NAD+  (cytosol)
   Genes: WP_019027721.1 or WP_019029500.1

36. 3-hydroxyacyl-CoA dehydrogenase (3-oxohexanoyl-CoA), EC 1.1.1.35
   (S)-3-Hydroxyhexanoyl-CoA + NAD+ → 3-Oxohexanoyl-CoA + H+ + NADH  (cytosol)
   Genes: WP_019026931.1 or WP_019027721.1 or WP_019029500.1

37. Acetyl-CoA C-acyltransferase (hexanoyl-CoA) (r), EC 2.3.1.9
   Acetyl-CoA + Hexanoyl-CoA (n-C6:0CoA) ⇌ 3-Oxooctanoyl-CoA + CoA  (cytosol)
   Genes: WP_019027720.1 or WP_019029499.1

38. 3-hydroxyacyl-CoA dehydrogenase (3-oxooctanoyl-CoA), EC 1.1.1.35
   3-Oxooctanoyl-CoA + H+ + NADH ⇌ (S)-3-Hydroxyoctanoyl-CoA + NAD+  (cytosol)
   Genes: WP_019027721.1 or WP_019029500.1

39. 3-hydroxyacyl-CoA dehydrogenase (3-oxooctanoyl-CoA), EC 1.1.1.35
   (S)-3-Hydroxyoctanoyl-CoA + NAD+ → 3-Oxooctanoyl-CoA + H+ + NADH  (cytosol)
   Genes: WP_019026931.1 or WP_019027721.1 or WP_019029500.1

40. Acetyl-CoA C-acyltransferase (octanoyl-CoA) (r), EC 2.3.1.9
   Acetyl-CoA + Octanoyl-CoA (n-C8:0CoA) ⇌ 3-Oxodecanoyl-CoA + CoA  (cytosol)
   Genes: WP_019027720.1 or WP_019029499.1

41. 3-hydroxyacyl-CoA dehydrogenase (3-oxodecanoyl-CoA), EC 1.1.1.35
   3-Oxodecanoyl-CoA + H+ + NADH ⇌ (S)-3-Hydroxydecanoyl-CoA + NAD+  (cytosol)
   Genes: WP_019027721.1 or WP_019029500.1

42. 3-hydroxyacyl-CoA dehydratase (3-hydroxydecanoyl-CoA), EC 4.2.1.74
   (S)-3-Hydroxydecanoyl-CoA ⇌ Trans-Dec-2-enoyl-CoA + H2O  (cytosol)
   Genes: WP_019027721.1 or WP_019029500.1 or WP_019029929.1 or WP_026301431.1

43. Acyl-CoA dehydrogenase (decanoyl-CoA), EC 1.3.99.3
   Decanoyl-CoA (n-C10:0CoA) + FAD ⇌ Trans-Dec-2-enoyl-CoA + FADH2  (cytosol)
   Genes: WP_019027857.1 or WP_019029412.1 or WP_019029928.1 or WP_019030033.1

44. 3-hydroxyacyl-CoA dehydrogenase (3-oxodecanoyl-CoA), EC 1.1.1.35
   (S)-3-Hydroxydecanoyl-CoA + NAD+ → 3-Oxodecanoyl-CoA + H+ + NADH  (cytosol)
   Genes: WP_019026931.1 or WP_019027721.1 or WP_019029500.1

45. Acetyl-CoA C-acyltransferase (dodecanoyl-CoA) (r), EC 2.3.1.9
   Acetyl-CoA + Dodecanoyl-CoA (n-C12:0CoA) ⇌ 3-Oxotetradecanoyl-CoA + CoA  (cytosol)
   Genes: WP_019027720.1 or WP_019029499.1

46. 3-hydroxyacyl-CoA dehydrogenase (3-oxotetradecanoyl-CoA), EC 1.1.1.35
   3-Oxotetradecanoyl-CoA + H+ + NADH ⇌ (S)-3-Hydroxytetradecanoyl-CoA + NAD+  (cytosol)
   Genes: WP_019027721.1 or WP_019029500.1

47. 3-hydroxyacyl-CoA dehydrogenase (3-oxotetradecanoyl-CoA), EC 1.1.1.35
   (S)-3-Hydroxytetradecanoyl-CoA + NAD+ → 3-Oxotetradecanoyl-CoA + H+ + NADH  (cytosol)
   Genes: WP_019026931.1 or WP_019027721.1 or WP_019029500.1

48. Acetyl-CoA C-acyltransferase (tetradecanoyl-CoA) (r), EC 2.3.1.9
   Acetyl-CoA + Tetradecanoyl-CoA (n-C14:0CoA) ⇌ 3-Oxohexadecanoyl-CoA + CoA  (cytosol)
   Genes: WP_019027720.1 or WP_019029499.1

49. 3-hydroxyacyl-CoA dehydrogenase (3-oxohexadecanoyl-CoA), EC 1.1.1.35
   3-Oxohexadecanoyl-CoA + H+ + NADH ⇌ (S)-3-Hydroxyhexadecanoyl-CoA + NAD+  (cytosol)
   Genes: WP_019027721.1 or WP_019029500.1

50. 3-hydroxyacyl-CoA dehydrogenase (3-oxohexadecanoyl-CoA), EC 1.1.1.35
   (S)-3-Hydroxyhexadecanoyl-CoA + NAD+ → 3-Oxohexadecanoyl-CoA + H+ + NADH  (cytosol)
   Genes: WP_019026931.1 or WP_019027721.1 or WP_019029500.1

51. Acetyl-CoA acyltransferase (hexadecanoyl-CoA), (r)
   3-Oxooctadecanoyl-CoA + CoA ⇌ Acetyl-CoA + Palmitoyl-CoA (n-C16:0CoA)  (cytosol)
   Genes: WP_019027720.1 or WP_019029499.1

52. Acetyl-CoA carboxylase, EC 6.4.1.2
   Acetyl-CoA + ATP + Bicarbonate → ADP + H+ + Malonyl-CoA + Phosphate  (cytosol)
   Genes: WP_019025737.1 and WP_019026453.1 and WP_019026454.1 and WP_019029895.1

53. Acetyl-CoA C-acyltransferase (decanoyl-CoA) (r), EC 2.3.1.9
   3-Oxododecanoyl-CoA + CoA → Acetyl-CoA + Decanoyl-CoA (n-C10:0CoA)  (cytosol)
   Genes: WP_019027720.1 or WP_019029499.1

54. 3-hydroxyacyl-CoA dehydrogenase (3-oxododecanoyl-CoA), EC 1.1.1.35
   3-Oxododecanoyl-CoA + H+ + NADH ⇌ (S)-3-Hydroxydodecanoyl-CoA + NAD+  (cytosol)
   Genes: WP_019027721.1 or WP_019029500.1

55. 3-hydroxyacyl-CoA dehydrogenase (3-oxododecanoyl-CoA), EC 1.1.1.35
   (S)-3-Hydroxydodecanoyl-CoA + NAD+ → 3-Oxododecanoyl-CoA + H+ + NADH  (cytosol)
   Genes: WP_019026931.1 or WP_019027721.1 or WP_019029500.1

56. 3-hydroxyacyl-CoA dehydrogenase (3-oxooctadecanoyl-CoA), peroxisomal, EC 1.1.1.35
   3-Oxooctadecanoyl-CoA + H+ + NADH ⇌ (S)-3-Hydroxyoctadecanoyl-CoA + NAD+  (cytosol)
   Genes: WP_019027721.1 or WP_019029500.1

57. 3-hydroxyacyl-CoA dehydrogenase (3-oxooctadecanoyl-CoA), EC 1.1.1.35
   (S)-3-Hydroxyoctadecanoyl-CoA + NAD+ → 3-Oxooctadecanoyl-CoA + H+ + NADH  (cytosol)
   Genes: WP_019026931.1 or WP_019027721.1 or WP_019029500.1

Genes: WP_019027720.1, WP_019028837.1, WP_019029499.1, WP_019025737.1, WP_019026453.1, WP_019026454.1, WP_019029895.1, WP_019027857.1, WP_019029412.1, WP_019029928.1, WP_019030033.1, WP_019025733.1, WP_019026312.1, WP_019028201.1, WP_019028204.1, WP_019029806.1, WP_019026931.1, WP_019029500.1, WP_019029929.1, WP_019027071.1, WP_019027721.1, WP_026301431.1, WP_019027889.1, WP_019027888.1, WP_019029927.1, WP_019027887.1, WP_011043112.1, WP_019026355.1, WP_019029701.1, WP_019027048.1, WP_019026205.1, WP_040357074.1, WP_019026471.1